Organism: Mus musculus (translated from human by orthology)
Evidence: text mining, prediction, high-throughput screens or automatic expansion of pathway diagrams; not curated as such by hand

Text-mined or predicted regulation:
- Transcription factors without a cited paper, each regulates transcription of [this gene product]: Cebpa, Egr1, Esr1, Mitf, Spi1, Tfap2c [PAZAR, DoRothEA confidence D]; Ctcf [HOCOMOCO, JASPAR, PAZAR, DoRothEA confidence C]; Hnf4a [HOCOMOCO, PAZAR, DoRothEA confidence C]; Mbd3, Thap1 [ReMap, DoRothEA confidence D]; Tcf4 [ENCODE-proximal]

Target: Mtss2
Identifier: Q6P9S0
Protein name: Protein MTSS 2